Riboflavin biosynthesis in Thermococcus guaymasensis DSM 11113

Class: Cofactor biosynthesis. Proteins placed by automatic annotation (unreviewed entries).

Sub-pathway: 5-amino-6-(D-ribitylamino)uracil from GTP
Step 1 of 4: GTP cyclohydrolase II (EC 3.5.4.25). Genes: ribA (X802_10010, A0A0X1KMH3)
  GTP + 4 H2O = 2,5-diamino-6-hydroxy-4-(5-phosphoribosylamino)-pyrimidine + formate + 2 phosphate + 3 H(+) [RHEA:23704]

Sub-pathway: riboflavin from 2-hydroxy-3-oxobutyl phosphate and 5-amino-6-(D-ribitylamino)uracil
Step 1 of 2: 6,7-dimethyl-8-ribityllumazine synthase (EC 2.5.1.78). Genes: ribH (X802_10015, A0A0X1KMG0)
  (2S)-2-hydroxy-3-oxobutyl phosphate + 5-amino-6-(D-ribitylamino)uracil = 6,7-dimethyl-8-(1-D-ribityl)lumazine + phosphate + 2 H2O + H(+) [RHEA:26152]

Not placed at a step:
Other members. Genes: X802_10000 (A0A0X1KMG1)
